Organism: Thiocapsa rosea. Proteins placed by automatic annotation (unreviewed entries).

Sub-pathway: glutathione from L-cysteine and L-glutamate
Step 1 of 2: glutamate--cysteine ligase (EC 6.3.2.2). Genes: gshA (BDD21_0604, A0A495V3L9)
  L-cysteine + L-glutamate + ATP = gamma-L-glutamyl-L-cysteine + ADP + phosphate + H(+) [RHEA:13285]
Step 2 of 2: glutathione synthase (EC 6.3.2.3). Genes: gshB (BDD21_1812, A0A495V6U5)
  gamma-L-glutamyl-L-cysteine + glycine + ATP = glutathione + ADP + phosphate + H(+) [RHEA:13557]

Pathway: glutathione biosynthesis (sulfur metabolism) in Thiocapsa rosea.
